Fatty acid degradation - Ruania suaedae
KEGG pathway rsua00071
Organism: Ruania suaedae (Prokaryotes > Bacteria > Actinomycetota > Ruania)
Projected from a reference pathway through KEGG orthologs, so not all of it need apply to this organism.
Class: Metabolism > Lipid metabolism

[beta-Oxidation (module M00087, partly present)]
1) Palmitoyl-CoA => trans-Hexadec-2-enoyl-CoA. Palmitoyl-CoA + FAD <=> trans-Hexadec-2-enoyl-CoA + FADH2 (R01279, EC 1.3.3.6). Catalysed by acyl-CoA oxidase: LQF12_14390.
2) trans-Hexadec-2-enoyl-CoA <=> (S)-3-Hydroxyhexadecanoyl-CoA. Reaction R04738. No gene is listed for this step.
3) (S)-3-Hydroxyhexadecanoyl-CoA <=> 3-Oxopalmitoyl-CoA. Reaction R04737. No gene is listed for this step.
4) 3-Oxopalmitoyl-CoA <=> Tetradecanoyl-CoA + Acetyl-CoA. Tetradecanoyl-CoA + Acetyl-CoA <=> CoA + 3-Oxopalmitoyl-CoA (R03991, EC 2.3.1.16). Catalysed by acetyl-CoA acyltransferase: LQF12_08645.
5) Tetradecanoyl-CoA => trans-Tetradec-2-enoyl-CoA. Tetradecanoyl-CoA + FAD <=> trans-Tetradec-2-enoyl-CoA + FADH2 (R03990, EC 1.3.3.6). Catalysed by acyl-CoA oxidase: LQF12_14390.
6) trans-Tetradec-2-enoyl-CoA <=> (S)-3-Hydroxytetradecanoyl-CoA. Reaction R04740. No gene is listed for this step.
7) (S)-3-Hydroxytetradecanoyl-CoA <=> 3-Oxotetradecanoyl-CoA. Reaction R04739. No gene is listed for this step.
8) 3-Oxotetradecanoyl-CoA <=> Lauroyl-CoA + Acetyl-CoA. Lauroyl-CoA + Acetyl-CoA <=> CoA + 3-Oxotetradecanoyl-CoA (R03858, EC 2.3.1.16). Catalysed by acetyl-CoA acyltransferase: LQF12_08645.
9) Lauroyl-CoA => 2-trans-Dodecenoyl-CoA. Lauroyl-CoA + FAD <=> 2-trans-Dodecenoyl-CoA + FADH2 (R03857, EC 1.3.3.6). Catalysed by acyl-CoA oxidase: LQF12_14390.
10) 2-trans-Dodecenoyl-CoA <=> (S)-3-Hydroxydodecanoyl-CoA. Reaction R04170. No gene is listed for this step.
11) (S)-3-Hydroxydodecanoyl-CoA <=> 3-Oxododecanoyl-CoA. Reaction R04741. No gene is listed for this step.
12) 3-Oxododecanoyl-CoA <=> Decanoyl-CoA + Acetyl-CoA. Decanoyl-CoA + Acetyl-CoA <=> CoA + 3-Oxododecanoyl-CoA (R04742, EC 2.3.1.16). Catalysed by acetyl-CoA acyltransferase: LQF12_08645.
13) Decanoyl-CoA => trans-Dec-2-enoyl-CoA. Decanoyl-CoA + FAD <=> trans-Dec-2-enoyl-CoA + FADH2 (R04754, EC 1.3.3.6). Catalysed by acyl-CoA oxidase: LQF12_14390.
14) trans-Dec-2-enoyl-CoA <=> (S)-Hydroxydecanoyl-CoA. Reaction R04744. No gene is listed for this step.
15) (S)-Hydroxydecanoyl-CoA <=> 3-Oxodecanoyl-CoA. Reaction R04743. No gene is listed for this step.
16) 3-Oxodecanoyl-CoA <=> Octanoyl-CoA + Acetyl-CoA. Octanoyl-CoA + Acetyl-CoA <=> CoA + 3-Oxodecanoyl-CoA (R03778, EC 2.3.1.16). Catalysed by acetyl-CoA acyltransferase: LQF12_08645.
17) Octanoyl-CoA => trans-Oct-2-enoyl-CoA. Octanoyl-CoA + FAD <=> trans-Oct-2-enoyl-CoA + FADH2 (R03777, EC 1.3.3.6). Catalysed by acyl-CoA oxidase: LQF12_14390.
18) trans-Oct-2-enoyl-CoA <=> (S)-3-Hydroxyoctanoyl-CoA. Reaction R04746. No gene is listed for this step.
19) (S)-3-Hydroxyoctanoyl-CoA <=> 3-Oxooctanoyl-CoA. Reaction R04745. No gene is listed for this step.
20) 3-Oxooctanoyl-CoA <=> Hexanoyl-CoA + Acetyl-CoA. Hexanoyl-CoA + Acetyl-CoA <=> CoA + 3-Oxooctanoyl-CoA (R04747, EC 2.3.1.16). Catalysed by acetyl-CoA acyltransferase: LQF12_08645.
21) Hexanoyl-CoA => trans-Hex-2-enoyl-CoA. Hexanoyl-CoA + FAD <=> trans-Hex-2-enoyl-CoA + FADH2 (R04751, EC 1.3.3.6). Catalysed by acyl-CoA oxidase: LQF12_14390.
22) trans-Hex-2-enoyl-CoA <=> (S)-Hydroxyhexanoyl-CoA. Reaction R04749. No gene is listed for this step.
23) (S)-Hydroxyhexanoyl-CoA <=> 3-Oxohexanoyl-CoA. Reaction R04748. No gene is listed for this step.
24) 3-Oxohexanoyl-CoA <=> Butanoyl-CoA + Acetyl-CoA. Acetyl-CoA + Butanoyl-CoA <=> CoA + 3-Oxohexanoyl-CoA (R01177, EC 2.3.1.16, 2.3.1.9). Catalysed by acetyl-CoA C-acetyltransferase: LQF12_14400; acetyl-CoA acyltransferase: LQF12_08645.
25) Butanoyl-CoA => Crotonoyl-CoA. Butanoyl-CoA + FAD <=> FADH2 + Crotonoyl-CoA (R01175, EC 1.3.3.6). Catalysed by acyl-CoA oxidase: LQF12_14390.
26) Crotonoyl-CoA <=> (S)-3-Hydroxybutanoyl-CoA. Reaction R03026. No gene is listed for this step.
27) (S)-3-Hydroxybutanoyl-CoA <=> Acetoacetyl-CoA. Reaction R01975. No gene is listed for this step.
28) Acetoacetyl-CoA <=> Acetyl-CoA. 2 Acetyl-CoA <=> CoA + Acetoacetyl-CoA (R00238, EC 2.3.1.16, 2.3.1.9). Catalysed by acetyl-CoA C-acetyltransferase: LQF12_14400; acetyl-CoA acyltransferase: LQF12_08645.

[Further reactions]
- Hexadecanoic acid <=> Palmitoyl-CoA. ATP + Hexadecanoic acid + CoA <=> AMP + Palmitoyl-CoA + Diphosphate (R01280, EC 6.2.1.3). Catalysed by long-chain-fatty-acid---CoA ligase: LQF12_08845.
- Primary alcohol <=> Aldehyde. Primary alcohol + NAD+ <=> Aldehyde + NADH + H+ (R00623, EC 1.1.1.1). Catalysed by alcohol dehydrogenase, propanol-preferring: LQF12_00115.
- Aldehyde <=> Fatty acid. Aldehyde + NAD+ + H2O <=> Fatty acid + NADH + H+ (R00631, EC 1.2.1.3). Catalysed by aldehyde dehydrogenase (NAD+): LQF12_04710.

[Modules complete in this genome]
- beta-Oxidation, acyl-CoA synthesis (M00086)
